L-cysteine biosynthesis in Verruconis gallopava

Class: Amino-acid biosynthesis. Proteins placed by automatic annotation (unreviewed entries).

Sub-pathway: L-cysteine from L-homocysteine and L-serine
Step 1 of 2: cystathionine beta-synthase (EC 4.2.1.22). Genes: PV09_03285 (A0A0D2AGS2)
  L-homocysteine + L-serine = L,L-cystathionine + H2O [RHEA:10112]
